Pathway: Peroxisome - Imperialibacter sp. tig00000051
KEGG pathway imp04146
Organism: Imperialibacter sp. tig00000051 (Prokaryotes > Bacteria > Bacteroidota > Imperialibacter)
The steps and any description are KEGG's general ones. This genome's genes are matched to them by orthology.
Only part of this genome's gene assignments is listed here.
Class: Cellular Processes > Transport and catabolism

Peroxisomes are essential organelles that play a key role in redox signalling and lipid homeostasis. They contribute to many crucial metabolic processes such as fatty acid oxidation, biosynthesis of ether lipids and free radical detoxification. The biogenesis of peroxisomes starts with the early peroxins PEX3, PEX16 and PEX19 and proceeds via several steps. The import of membrane proteins into peroxisomes needs PEX19 for recognition, targeting and insertion via docking at PEX3. Matrix proteins in the cytosol are recognized by peroxisomal targeting signals (PTS) and transported to the docking complex at the peroxisomal membrane. Peroxisomes' deficiencies lead to severe and often fatal inherited peroxisomal disorders (PD). PDs are usually classified in two groups. The first group is disorders of peroxisome biogenesis which include Zellweger syndrome, and the second group is single peroxisomal enzyme deficiencies.

[Genes]
ACMVP2_08385: NADP-dependent isocitrate dehydrogenase [K00031; EC 1.1.1.42]
ACMVP2_18520: hydroxymethylglutaryl-CoA lyase [K01640; EC 4.1.3.4]
